Organism: Ananas comosus
Source: MapMan bin assignment (PLAZA 5.0)

Genes assigned to this bin (1):
- Aco018904

MapMan bin: Cell cycle organisation > mitosis and meiosis > meiotic recombination > meiotic crossover > class II interference-insensitive crossover pathway > MUS81-dependent pathway > MUS81-EME1 Holliday junction cleavage heterodimer > component EME1
Identifier: 13.3.5.5.2.1.1.2
Parent bin: Cell cycle organisation > mitosis and meiosis > meiotic recombination > meiotic crossover > class II interference-insensitive crossover pathway > MUS81-dependent pathway > MUS81-EME1 Holliday junction cleavage heterodimer
